Polypeptide chain elongation in Stenotrophomonas terrae

Class: Protein biosynthesis. Proteins placed by automatic annotation (unreviewed entries).

Other members. Genes: efp (ABB27_00525, A0A0R0D1I7)
